Pathway: Other glycan degradation - Bacillus velezensis YAU B9601-Y2
KEGG pathway bqy00511
Organism: Bacillus velezensis YAU B9601-Y2 (Prokaryotes > Bacteria > Bacilli > Bacillus)
Derived from the reference map by orthology, which does not show that the pathway is active here.
Class: Metabolism > Glycan biosynthesis and metabolism

[Genes]
* lytD (MUS_3918): N-acetylglucosaminidase (major autolysin) [K23989; EC 3.2.1.96]
* MUS_2312: glucosylceramidase [K01201; EC 3.2.1.45]
